One subsystem of EMBL GEMs Tetragenococcus halophilus NBRC 12172, a genome-scale metabolic model of Tetragenococcus halophilus NBRC 12172: 12 reactions and 8 genes.
The model file names no subsystems; reactions are grouped by the subsystem or pathway that their identifiers have in BiGG, VMH, KEGG or MetaCyc, so a group may be only a fragment of its pathway.

reaction | equation | compartment | EC | gene rule | PMID
Acetate kinase | Acetate + ATP <-> Acetyl phosphate + ADP | cytosol | 2.7.2.15 | AC806_RS01100 | -
Phosphotransacetylase | Acetyl-CoA + Phosphate <-> Acetyl phosphate + CoA | cytosol | 2.3.1.8 | WP_014124520.1 | -
Lactate racemase | L-Lactate <-> D-Lactate | cytosol | 5.1.2.1 | - | -
D-Lactaldehyde NAD+ oxidoreductase (glutathione-formylating) | Reduced glutathione + D-Lactaldehyde + NAD+ <-> H+ + (R)-S-Lactoylglutathione + NADH | cytosol | - | - | -
Oxaloacetate decarboxylase | H+ + Oxaloacetate -> CO2 + Pyruvate | cytosol | 4.1.1.3 | WP_014124183.1 or (AC806_RS08280 and WP_014124183.1) | -
Pyruvate formate lyase | CoA + Pyruvate -> Acetyl-CoA + Formate | cytosol | 2.3.1.54 | pflB or (pflA and pflB) | -
Acetaldehyde dehydrogenase (acetylating) | Acetaldehyde + CoA + NAD+ <-> Acetyl-CoA + H+ + NADH | cytosol | 1.2.1.10 | WP_014125465.1 | -
Acetaldehyde dehydrogenase | Acetyl-CoA + 2 H+ + 2 NADH -> CoA + Ethanol + 2 NAD+ | cytosol | - | WP_014125465.1 | -
Alcohol dehydrogenase (ethanol) | Ethanol + NAD+ <-> Acetaldehyde + H+ + NADH | cytosol | 1.1.1.71 | WP_014125465.1 | -
Alcohol dehydrogenase  reverse rxn  acetaldehyde   ethanol | Acetaldehyde + H+ + NADH -> Ethanol + NAD+ | cytosol | 1.1.1.71 | WP_014125245.1 or WP_014125465.1 | -
Pyruvate flavodoxin oxidoreductase | CoA + H+ + Pyruvate + Flavodoxin (oxidized) - obsolete -> Acetyl-CoA + CO2 + Flavodoxin (reduced) - obsolete | cytosol | 1.2.7.-, 1.2.7.1 | - | -
Oxaloacetate decarboxylase sodium pump | H+ [cytosol] + 2 Sodium [cytosol] + Oxaloacetate [cytosol] -> CO2 [cytosol] + Pyruvate [cytosol] + 2 Sodium [periplasm] | several | - | - | -

Genes: WP_014125465.1, AC806_RS01100, WP_014125245.1, WP_014124183.1, AC806_RS08280, pflB, pflA, WP_014124520.1

Subsystem: Pyruvate metabolism